L-lysine biosynthesis via DAP pathway in Asparagus officinalis

Class: Amino-acid biosynthesis. Proteins placed by automatic annotation (unreviewed entries).

Sub-pathway: (S)-tetrahydrodipicolinate from L-aspartate
Step 1 of 4: aspartate kinase (EC 2.7.2.4). Genes: A4U43_C10F4350 (A0A5P1E0L8), A4U43_C09F14890 (A0A5P1ECG4)
  L-aspartate + ATP = 4-phospho-L-aspartate + ADP [RHEA:23776]
Step 1 of 4: aspartate kinase (EC 2.7.2.4); homoserine dehydrogenase (EC 1.1.1.3). Genes: A4U43_C05F11490 (A0A5P1ETK2), A4U43_C01F35020 (A0A5P1FVC1)
  L-aspartate + ATP = 4-phospho-L-aspartate + ADP [RHEA:23776]
  L-homoserine + NAD(+) = L-aspartate 4-semialdehyde + NADH + H(+) [RHEA:15757]
  L-homoserine + NADP(+) = L-aspartate 4-semialdehyde + NADPH + H(+) [RHEA:15761]
Step 3 of 4: 4-hydroxy-tetrahydrodipicolinate synthase (EC 4.3.3.7). Genes: A4U43_C10F5960 (A0A5P1E1H9), A4U43_C04F26890 (A0A5P1F4N1)
  L-aspartate 4-semialdehyde + pyruvate = (2S,4S)-4-hydroxy-2,3,4,5-tetrahydrodipicolinate + H2O + H(+) [RHEA:34171]
